O-Antigen nucleotide sugar biosynthesis - Corynebacterium yudongzhengii
KEGG pathway cyz00541
Organism: Corynebacterium yudongzhengii (Prokaryotes > Bacteria > Actinomycetota > Corynebacterium)
Projected from a reference pathway through KEGG orthologs, so not all of it need apply to this organism.
Only part of this genome's gene assignments is listed here.
Class: Metabolism > Glycan biosynthesis and metabolism

dTDP-L-Rha biosynthesis, Glc-1P => dTDP-L-Rha (module M00793, complete in this genome):
1. D-Glucose 1-phosphate => dTDP-glucose. dTTP + D-Glucose 1-phosphate <=> Diphosphate + dTDP-glucose (R02328, EC 2.7.7.24). Catalysed by glucose-1-phosphate thymidylyltransferase: rfbA (C3B44_01170).
2. dTDP-glucose => dTDP-4-oxo-6-deoxy-D-glucose. dTDP-glucose <=> dTDP-4-oxo-6-deoxy-D-glucose + H2O (R06513, EC 4.2.1.46). Catalysed by dTDP-glucose 4,6-dehydratase: rfbB (C3B44_01180).
3. dTDP-4-oxo-6-deoxy-D-glucose <=> dTDP-4-dehydro-beta-L-rhamnose (R06514, EC 5.1.3.13). Catalysed by dTDP-4-dehydrorhamnose 3,5-epimerase/reductase: rfbD (C3B44_01175).
4. dTDP-4-dehydro-beta-L-rhamnose => dTDP-L-rhamnose. dTDP-L-rhamnose + NADP+ <=> dTDP-4-dehydro-beta-L-rhamnose + NADPH + H+ (R02777, EC 1.1.1.133). Catalysed by dTDP-4-dehydrorhamnose 3,5-epimerase/reductase: rfbD.

Further reactions:
  D-Mannose 1-phosphate <=> GDP-mannose. GTP + D-Mannose 1-phosphate <=> Diphosphate + GDP-mannose (R00885, EC 2.7.7.13). Catalysed by mannose-1-phosphate guanylyltransferase: C3B44_02645.
  D-Glucose 1-phosphate <=> UDP-glucose. UTP + D-Glucose 1-phosphate <=> Diphosphate + UDP-glucose (R00289, EC 2.7.7.9). Catalysed by UTP--glucose-1-phosphate uridylyltransferase: C3B44_08005.
  N-Acetyl-alpha-D-glucosamine 1-phosphate => UDP-N-acetyl-alpha-D-glucosamine. UTP + N-Acetyl-alpha-D-glucosamine 1-phosphate <=> Diphosphate + UDP-N-acetyl-alpha-D-glucosamine (R00416, EC 2.7.7.23). Catalysed by bifunctional UDP-N-acetylglucosamine pyrophosphorylase / glucosamine-1-phosphate N-acetyltransferase: glmU (C3B44_07725).

Modules complete in this genome:
  dTDP-L-Rha biosynthesis, Glc-1P => dTDP-L-Rha (M00793)
